A KEGG organism pathway
Organism: Granulicella tundricola (Prokaryotes > Bacteria > Acidobacteriota > Granulicella)
The steps and any description are KEGG's general ones. This genome's genes are matched to them by orthology.

Reaction sequence 1
1) L-Glutamate => N-Acetyl-L-glutamate. Acetyl-CoA + L-Glutamate <=> CoA + N-Acetyl-L-glutamate (R00259, EC 2.3.1.1). Catalysed by amino-acid N-acetyltransferase: AciX9_1905; glutamate N-acetyltransferase / amino-acid N-acetyltransferase: AciX9_1350.
2) N-Acetyl-L-glutamate => N-Acetyl-L-glutamate 5-phosphate. ATP + N-Acetyl-L-glutamate <=> ADP + N-Acetyl-L-glutamate 5-phosphate (R02649, EC 2.7.2.8). Catalysed by acetylglutamate kinase: AciX9_1900.
3) N-Acetyl-L-glutamate 5-phosphate => N-Acetyl-L-glutamate 5-semialdehyde. N-Acetyl-L-glutamate 5-semialdehyde + Orthophosphate + NADP+ <=> N-Acetyl-L-glutamate 5-phosphate + NADPH + H+ (R03443, EC 1.2.1.38). Catalysed by N-acetyl-gamma-glutamyl-phosphate reductase: AciX9_1899.
4) N-Acetyl-L-glutamate 5-semialdehyde => N-Acetylornithine. N-Acetylornithine + 2-Oxoglutarate <=> N-Acetyl-L-glutamate 5-semialdehyde + L-Glutamate (R02283, EC 2.6.1.11). Catalysed by acetylornithine/N-succinyldiaminopimelate aminotransferase: AciX9_1901.
5) N-Acetylornithine => L-Ornithine. N-Acetylornithine + H2O <=> Acetate + L-Ornithine (R00669, EC 3.5.1.16). Catalysed by acetylornithine deacetylase: AciX9_2206. Alternatively: N-Acetylornithine + L-Glutamate <=> L-Ornithine + N-Acetyl-L-glutamate (R02282, EC 2.3.1.35). Catalysed by glutamate N-acetyltransferase / amino-acid N-acetyltransferase: AciX9_1350.

Reaction sequence 2
1) Ammonia => L-Glutamine. ATP + L-Glutamate + Ammonia <=> ADP + Orthophosphate + L-Glutamine (R00253, EC 6.3.1.2). Catalysed by glutamine synthetase: AciX9_1375.
2) L-Glutamine => Carbamoyl phosphate. 2 ATP + L-Glutamine + HCO3- + H2O <=> 2 ADP + Orthophosphate + L-Glutamate + Carbamoyl phosphate (R00575, EC 6.3.5.5). Catalysed by carbamoyl-phosphate synthase large subunit: AciX9_1576; carbamoyl-phosphate synthase small subunit: AciX9_1574.
3) Carbamoyl phosphate => L-Citrulline. Carbamoyl phosphate + L-Ornithine <=> Orthophosphate + L-Citrulline (R01398, EC 2.1.3.3). Catalysed by ornithine carbamoyltransferase: AciX9_1902.
4) L-Citrulline => N-(L-Arginino)succinate. ATP + L-Citrulline + L-Aspartate <=> AMP + Diphosphate + N-(L-Arginino)succinate (R01954, EC 6.3.4.5). Catalysed by argininosuccinate synthase: AciX9_1903.
5) N-(L-Arginino)succinate => L-Arginine. N-(L-Arginino)succinate <=> Fumarate + L-Arginine (R01086, EC 4.3.2.1). Catalysed by argininosuccinate lyase: AciX9_1904.
6) L-Arginine => CO2 + Ammonia. L-Arginine + 2 H2O <=> L-Ornithine + CO2 + 2 Ammonia (R13308, EC 3.5.3.27). Catalysed by arginine dihydrolase: AciX9_2194.

Further reactions
- N-Acetyl-L-citrulline => L-Citrulline. N-Acetyl-L-citrulline + H2O <=> Acetate + L-Citrulline (R09107, EC 3.5.1.16). Catalysed by acetylornithine deacetylase: AciX9_2206.
- L-Glutamate <=> Ammonia. L-Glutamate + NAD+ + H2O <=> 2-Oxoglutarate + Ammonia + NADH + H+ (R00243, EC 1.4.1.3). Catalysed by glutamate dehydrogenase (NAD(P)+): AciX9_3035.
- L-Glutamate <=> Ammonia. L-Glutamate + NADP+ + H2O <=> 2-Oxoglutarate + Ammonia + NADPH + H+ (R00248, EC 1.4.1.3). Catalysed by glutamate dehydrogenase (NAD(P)+): AciX9_3035.
- L-Glutamine => Ammonia. L-Glutamine + H2O <=> L-Glutamate + Ammonia (R00256, EC 3.5.1.2, 6.3.5.5). Catalysed by carbamoyl-phosphate synthase large subunit: AciX9_1576; carbamoyl-phosphate synthase small subunit: AciX9_1574; phosphoribosylformylglycinamidine synthase subunit PurQ / glutaminase: AciX9_1330.
- Urea <=> Urea-1-carboxylate. ATP + Urea + HCO3- <=> ADP + Orthophosphate + Urea-1-carboxylate (R00774, EC 6.3.4.6). Catalysed by urea/guanidine carboxylase: AciX9_2314.
- Urea-1-carboxylate => CO2. Urea-1-carboxylate + H2O <=> 2 CO2 + 2 Ammonia (R00005, EC 3.5.1.54). Catalysed by allophanate hydrolase: AciX9_2312.
- 2-Oxoglutarate => L-Glutamate. L-Alanine + 2-Oxoglutarate <=> Pyruvate + L-Glutamate (R00258, EC 2.6.1.2). Catalysed by alanine-synthesizing transaminase: AciX9_1524.
- 2-Oxoglutarate => L-Glutamate. L-Aspartate + 2-Oxoglutarate <=> Oxaloacetate + L-Glutamate (R00355, EC 2.6.1.1). Catalysed by aspartate aminotransferase: AciX9_2835.

Compounds on the reference map, across all species
CO2; Ammonia; L-Glutamate; 2-Oxoglutarate; L-Aspartate; L-Arginine; L-Glutamine; L-Ornithine; Urea; Fumarate; Carbamoyl phosphate; L-Citrulline; N-Acetylornithine; N-Acetyl-L-glutamate; Urea-1-carboxylate; N-Acetyl-L-glutamate 5-semialdehyde; N-(L-Arginino)succinate; N-Acetyl-L-glutamate 5-phosphate; N-Acetyl-L-citrulline; LysW-L-glutamate; LysW-L-glutamyl 5-phosphate; LysW-L-glutamate 5-semialdehyde; LysW-L-ornithine

This pathway is Arginine biosynthesis - Granulicella tundricola.
KEGG pathway acm00220
Class: Metabolism > Amino acid metabolism

Modules complete in this genome
- Ornithine biosynthesis, glutamate => ornithine (M00028)
- Arginine biosynthesis, ornithine => arginine (M00844)
- Ornithine-ammonia cycle (M00978)

Related pathways
- Citrate cycle (TCA cycle); Pyrimidine metabolism; Alanine, aspartate and glutamate metabolism; Arginine and proline metabolism; D-Amino acid metabolism; Nitrogen metabolism
